Hypericibacter-adhaerens (paromita98/RECONSTRUCTION-OF-GENOME-SCALE-METABOLIC-MODEL): L-threonine biosynthesis
Organism: Hypericibacter adhaerens
3 reactions and 2 genes.

1. ATP:L-homoserine O-phosphotransferase, EC 2.7.1.39
   ATP + L-Homoserine => H+ + ADP + O-Phospho-L-homoserine  (cytosol)
   Genes: NZ_CP042582_1_881494_880535

2. O-phospho-L-homoserine phosphate-lyase (adding water;L-threonine-forming), EC 4.2.3.1
   H2O + O-Phospho-L-homoserine <=> Phosphate + L-Threonine  (cytosol)
   Genes: NZ_CP042582_1_872849_874243

3. O-Phospho-4-hydroxy-L-threonine phospho-lyase (adding water), EC 4.2.3.1
   H2O + 4-(Phosphonooxy)-threonine <=> Phosphate + 4-Hydroxy-L-threonine  (cytosol)
   Genes: NZ_CP042582_1_872849_874243